L-tryptophan biosynthesis in Lichenicola cladoniae

Class: Amino-acid biosynthesis. Proteins placed by automatic annotation (unreviewed entries).

Sub-pathway: L-tryptophan from chorismate
Step 1 of 5: anthranilate synthase (EC 4.1.3.27). Genes: trpE (HN018_09730, A0A6M8HW06)
  chorismate + L-glutamine = anthranilate + pyruvate + L-glutamate + H(+) [RHEA:21732]
Step 2 of 5: anthranilate phosphoribosyltransferase (EC 2.4.2.18). Genes: trpD (HN018_09740, A0A6M8HVK5)
  N-(5-phospho-beta-D-ribosyl)anthranilate + diphosphate = 5-phospho-alpha-D-ribose 1-diphosphate + anthranilate [RHEA:11768]
Step 3 of 5: phosphoribosylanthranilate isomerase (EC 5.3.1.24). Genes: trpF (HN018_01605, A0A6M8HG70)
  N-(5-phospho-beta-D-ribosyl)anthranilate = 1-(2-carboxyphenylamino)-1-deoxy-D-ribulose 5-phosphate [RHEA:21540]
Step 4 of 5: indole-3-glycerol-phosphate synthase (EC 4.1.1.48). Genes: trpC (HN018_09745, A0A6M8HPF9)
  1-(2-carboxyphenylamino)-1-deoxy-D-ribulose 5-phosphate + H(+) = (1S,2R)-1-C-(indol-3-yl)glycerol 3-phosphate + CO2 + H2O [RHEA:23476]
Step 5 of 5: tryptophan synthase (EC 4.2.1.20). Genes: trpA (HN018_21300, A0A6M8HUM4), trpB (HN018_21305, A0A6M8HWU4)
  (1S,2R)-1-C-(indol-3-yl)glycerol 3-phosphate + L-serine = D-glyceraldehyde 3-phosphate + L-tryptophan + H2O [RHEA:10532]
